DTDP-L-rhamnose biosynthesis in Winogradskyella epiphytica

Class: Carbohydrate biosynthesis. Proteins placed by automatic annotation (unreviewed entries).

Member: dTDP-4-dehydrorhamnose 3,5-epimerase (EC 5.1.3.13). Genes: DFQ11_101729 (A0A2V4XWW7)
  dTDP-4-dehydro-6-deoxy-alpha-D-glucose = dTDP-4-dehydro-beta-L-rhamnose [RHEA:16969]
Member: dTDP-4-dehydrorhamnose reductase (EC 1.1.1.133). Genes: DFQ11_101728 (A0A2V4X058)
  dTDP-beta-L-rhamnose + NADP(+) = dTDP-4-dehydro-beta-L-rhamnose + NADPH + H(+) [RHEA:21796]
